Gemmobacter-aquarius (paromita98/RECONSTRUCTION-OF-GENOME-SCALE-METABOLIC-MODEL): glutathione-mediated detoxification II
Organism: Paragemmobacter aquarius
31 reactions and 2 genes.

1. L-Cysteine hydrogen-sulfide-lyase (deaminating; pyruvate-forming), EC 4.4.1.1, 4.2.1.15
   H2O + L-Cysteine => H+ + Pyruvate + NH3 + H2S  (cytosol)
   Genes: NZ_CP028918_1_2382662_2381643 or NZ_CP028918_1_3195587_3194559

2. L-Cystine L-Cysteine-lyase (deaminating), EC 4.4.1.1, 4.2.1.15
   H2O + L-Cystine <=> Pyruvate + NH3 + Thiocysteine  (cytosol)
   Genes: NZ_CP028918_1_2382662_2381643 or NZ_CP028918_1_3195587_3194559

3. Cystathionine L-homocysteine-lyase (deaminating), EC 4.4.1.13, 4.4.1.6, 4.4.1.8
   H2O + Cystathionine => Pyruvate + NH3 + Homocysteine  (cytosol)

4. Selenocystathionine L-homocysteine-lyase (deaminating), EC 4.4.1.13, 4.4.1.6, 4.4.1.8
   H2O + Selenocystathionine => Pyruvate + NH3 + Selenohomocysteine  (cytosol)

5. S-(2,2-dichloro-1-hydroxy)ethyl-glutathione 2,2-dichloroacetaldehyde-lyase (glutathione-forming), EC 2.5.1.18
   S-(2,2-Dichloro-1-hydroxy)ethyl glutathione => GSH + 2,2-Dichloroacetaldehyde  (cytosol)

6. glutathione gamma-glutamylaminopeptidase, EC 3.4.19.13
   H2O + GSH => L-Glutamate + Cys-Gly  (cytosol)

7. (1R)-hydroxy-(2R)-glutathionyl-1,2-dihydronaphthalene glutathione-lyase (epoxide-forming), EC 2.5.1.18
   GSH + (1R,2S)-Naphthalene epoxide <=> (1R)-Hydroxy-(2R)-glutathionyl-1,2-dihydronaphthalene  (cytosol)

8. (1R)-glutathionyl-(2R)-hydroxy-1,2-dihydronaphthalene glutathione-lyase (epoxide-forming), EC 2.5.1.18
   GSH + (1S,2R)-Naphthalene epoxide <=> (1R)-Glutathionyl-(2R)-hydroxy-1,2-dihydronaphthalene  (cytosol)

9. (1S)-hydroxy-(2S)-glutathionyl-1,2-dihydronaphthalene glutathione-lyase (epoxide-forming), EC 2.5.1.18
   GSH + (1S,2R)-Naphthalene epoxide <=> (1S)-Hydroxy-(2S)-glutathionyl-1,2-dihydronaphthalene  (cytosol)

10. 1-nitro-7-hydroxy-8-glutathionyl-7,8-dihydronaphthalene glutathione-lyase (epoxide-forming), EC 2.5.1.18
   GSH + 1-Nitronaphthalene-7,8-oxide <=> 1-Nitro-7-hydroxy-8-glutathionyl-7,8-dihydronaphthalene  (cytosol)

11. 1-nitro-7-glutathionyl-8-hydroxy-7,8-dihydronaphthalene glutathione-lyase (epoxide-forming), EC 2.5.1.18
   GSH + 1-Nitronaphthalene-7,8-oxide <=> 1-Nitro-7-glutathionyl-8-hydroxy-7,8-dihydronaphthalene  (cytosol)

12. 1-nitro-5-hydroxy-6-glutathionyl-5,6-dihydronaphthalene glutathione-lyase (epoxide-forming), EC 2.5.1.18
   GSH + 1-Nitronaphthalene-5,6-oxide <=> 1-Nitro-5-hydroxy-6-glutathionyl-5,6-dihydronaphthalene  (cytosol)

13. 1-nitro-5-glutathionyl-6-hydroxy-5,6-dihydronaphthalene glutathione-lyase (epoxide-forming), EC 2.5.1.18
   GSH + 1-Nitronaphthalene-5,6-oxide <=> 1-Nitro-5-glutathionyl-6-hydroxy-5,6-dihydronaphthalene  (cytosol)

14. 3,4-dihydro-3-hydroxy-4-S-glutathionyl bromobenzene glutathione-lyase (epoxide-forming), EC 2.5.1.18
   GSH + Bromobenzene-3,4-oxide <=> 3,4-Dihydro-3-hydroxy-4-S-glutathionyl bromobenzene  (cytosol)

15. 2,3-dihydro-2-S-glutathionyl-3-hydroxy bromobenzene glutathione-lyase (epoxide-forming), EC 2.5.1.18
   GSH + Bromobenzene-2,3-oxide <=> 2,3-Dihydro-2-S-glutathionyl-3-hydroxy bromobenzene  (cytosol)

16. 4,5-dihydro-4-hydroxy-5-S-glutathionyl-benzo[a]pyrene glutathione-lyase (epoxide-forming), EC 2.5.1.18
   GSH + Benzo[a]pyrene-4,5-oxide <=> 4,5-Dihydro-4-hydroxy-5-S-glutathionyl-benzo[a]pyrene  (cytosol)

17. 7,8-dihydro-7-hydroxy-8-S-glutathionyl-benzo[a]pyrene hydrolase, EC 2.5.1.18
   GSH + Benzo[a]pyrene-7,8-diol <=> H2O + 7,8-Dihydro-7-hydroxy-8-S-glutathionyl-benzo[a]pyrene  (cytosol)

18. 7,8-dihydro-7-hydroxy-8-S-glutathionyl-benzo[a]pyrene hydrolase, EC 2.5.1.18
   GSH + Benzo[a]pyrene-cis-7,8-dihydrodiol <=> H2O + 7,8-Dihydro-7-hydroxy-8-S-glutathionyl-benzo[a]pyrene  (cytosol)

19. 1,1-dichloroethylene-epoxide:glutathione S-(chloroepoxyethyl)transferase [2-(S-glutathionyl)acetyl-chloride-forming], EC 2.5.1.18
   GSH + 2,2-Dichlorooxirane <=> H+ + Cl- + 2-(S-Glutathionyl)acetyl chloride  (cytosol)

20. chloroacetyl-chloride:glutathione S-chloroacetyltransferase, EC 2.5.1.18
   GSH + Chloroacetyl chloride <=> H+ + Cl- + S-(2-Chloroacetyl)glutathione  (cytosol)

21. trichloroethene:glutathione S-(1,2-dichlorovinyl)transferase, EC 2.5.1.18
   GSH + TCE <=> H+ + Cl- + DCVG  (cytosol)

22. 2-(S-glutathionyl)acetyl-chloride:glutathione 2-(S-glutathionyl)acetyltransferase, EC 2.5.1.18
   GSH + 2-(S-Glutathionyl)acetyl chloride <=> H+ + Cl- + 2-(S-Glutathionyl)acetyl glutathione  (cytosol)

23. 1,2-dibromoethane:glutathione ethylenetransferase (episulfonium-forming), EC 2.5.1.18
   GSH + 1,2-Dibromoethane <=> H+ + 2 HBr + Glutathione episulfonium ion  (cytosol)

24. 2-bromoacetaldehyde:glutathione S-(formylmethyl)transferase, EC 2.5.1.18
   GSH + 2-Bromoacetaldehyde <=> H+ + HBr + S-(Formylmethyl)glutathione  (cytosol)

25. RX:glutathione R-transferase, EC 2.5.1.18
   GSH + RX <=> H+ + HX + R-S-Glutathione  (cytosol)

26. R-nitrile:glutathione R-transferase, EC 2.5.1.18
   GSH + R-CN <=> H+ + HCN + R-S-Glutathione  (cytosol)

27. 4-glutathionyl cyclophosphamide hydrolase, EC 2.5.1.18
   GSH + Aldophosphamide => H2O + 4-Glutathionyl cyclophosphamide  (cytosol)

28. glutathione-S-transferase, EC 2.5.1.18
   GSH + 2,3-Epoxyaflatoxin B1 <=> Aflatoxin B1exo-8,9-epoxide-GSH  (cytosol)

29. S-Alkyl-L-cysteine alkylthiol-lyase (deaminating), EC 4.4.1.13, 4.4.1.6, 4.4.1.8
   H2O + H+ + S-Alkyl-L-cysteine => Pyruvate + NH3 + Alkyl thiol  (cytosol)

30. RS-CH2-CH(NH3+)COO- thiol-lyase (deaminating), EC 4.4.1.13, 4.4.1.6, 4.4.1.8
   H2O + H+ + S-Aryl-L-cysteine => Pyruvate + NH3 + RSH  (cytosol)

31. L-cystathionine L-homocysteine-lyase (deaminating; pyruvate-forming), EC 4.4.1.13, 4.4.1.6, 4.4.1.8
   H2O + (2R)-2-azaniumyl-4-{[(2R)-2-azaniumyl-2-carboxylatoethyl]sulfanyl}butanoate => Pyruvate + NH3 + Homocysteine  (cytosol)